Pathway: Glycerophospholipid metabolism - Maribacter cobaltidurans
KEGG pathway marb00564
Organism: Maribacter cobaltidurans (Prokaryotes > Bacteria > Bacteroidota > Maribacter)
The steps and any description are KEGG's general ones. This genome's genes are matched to them by orthology.
Class: Metabolism > Lipid metabolism

Phosphatidylethanolamine (PE) biosynthesis, PA => PS => PE (module M00093, complete in this genome):
(1) Phosphatidate => CDP-diacylglycerol. CTP + Phosphatidate <=> Diphosphate + CDP-diacylglycerol (R01799, EC 2.7.7.41). Catalysed by phosphatidate cytidylyltransferase: CJ263_14115.
(2) CDP-diacylglycerol => Phosphatidylserine. CDP-diacylglycerol + L-Serine <=> CMP + Phosphatidylserine (R01800, EC 2.7.8.8). Catalysed by CDP-diacylglycerol---serine O-phosphatidyltransferase: CJ263_01645.
(3) Phosphatidylserine => Phosphatidylethanolamine. Phosphatidylserine <=> Phosphatidylethanolamine + CO2 (R02055, EC 4.1.1.65). Catalysed by phosphatidylserine decarboxylase: CJ263_14110.

Further reactions:
  1,2-Diacyl-sn-glycerol => Phosphatidate. ATP + 1,2-Diacyl-sn-glycerol <=> ADP + Phosphatidate (R02240, EC 2.7.1.107). Catalysed by diacylglycerol kinase (ATP): CJ263_11335, CJ263_02625.
  Phosphatidylcholine => 1-Acyl-sn-glycero-3-phosphocholine. Phosphatidylcholine + H2O <=> 1-Acyl-sn-glycero-3-phosphocholine + Fatty acid (R01315, EC 3.1.1.4). Catalysed by phospholipase A1/A2: CJ263_03065.
  Phosphatidylcholine => 2-Acyl-sn-glycero-3-phosphocholine. Phosphatidylcholine + H2O <=> 2-Acyl-sn-glycero-3-phosphocholine + Fatty acid (R01316, EC 3.1.1.32). Catalysed by phospholipase A1/A2: CJ263_03065.
  sn-Glycero-3-phosphocholine => sn-Glycerol 3-phosphate + Choline. sn-Glycero-3-phosphocholine + H2O <=> Choline + sn-Glycerol 3-phosphate (R01030, EC 3.1.4.46). Catalysed by glycerophosphoryl diester phosphodiesterase: CJ263_10420.
  sn-Glycerol 3-phosphate <=> Glycerone phosphate. sn-Glycerol 3-phosphate + NAD+ <=> Glycerone phosphate + NADH + H+ (R00842, EC 1.1.1.94). Catalysed by glycerol-3-phosphate dehydrogenase (NAD(P)+): CJ263_09200.
  1-Acyl-sn-glycerol 3-phosphate => Phosphatidate. Phosphatidate + CoA <=> 1-Acyl-sn-glycerol 3-phosphate + Acyl-CoA (R02241, EC 2.3.1.51). Catalysed by 1-acyl-sn-glycerol-3-phosphate acyltransferase: CJ263_07830, CJ263_07260, CJ263_02155.
  sn-Glycerol 3-phosphate <=> Glycerone phosphate. sn-Glycerol 3-phosphate + NADP+ <=> Glycerone phosphate + NADPH + H+ (R00844, EC 1.1.1.94). Catalysed by glycerol-3-phosphate dehydrogenase (NAD(P)+): CJ263_09200.
  sn-Glycerol 3-phosphate <=> Glycerone phosphate. sn-Glycerol 3-phosphate + FAD <=> Glycerone phosphate + FADH2 (R00848, EC 1.1.5.3). Catalysed by glycerol-3-phosphate dehydrogenase: CJ263_09190.
  Phosphatidylserine => 2-Acyl-sn-glycero-3-phosphoserine. Phosphatidylserine + H2O <=> 2-Acyl-sn-glycero-3-phosphoserine + Fatty acid (R04034, EC 3.1.1.32). Catalysed by phospholipase A1/A2: CJ263_03065.
  Phosphatidylethanolamine => 1-Acyl-sn-glycero-3-phosphoethanolamine. Phosphatidylethanolamine + H2O <=> 1-Acyl-sn-glycero-3-phosphoethanolamine + Fatty acid (R02053, EC 3.1.1.4). Catalysed by phospholipase A1/A2: CJ263_03065.
  sn-Glycero-3-phosphoethanolamine => Ethanolamine + sn-Glycerol 3-phosphate. sn-Glycero-3-phosphoethanolamine + H2O <=> Ethanolamine + sn-Glycerol 3-phosphate (R01470, EC 3.1.4.46). Catalysed by glycerophosphoryl diester phosphodiesterase: CJ263_10420.
  Phosphatidylethanolamine => 2-Acyl-sn-glycero-3-phosphoethanolamine. Phosphatidylethanolamine + H2O <=> 2-Acyl-sn-glycero-3-phosphoethanolamine + Fatty acid (R02054, EC 3.1.1.32). Catalysed by phospholipase A1/A2: CJ263_03065.
  Phosphatidylglycerol => Cardiolipin. 2 Phosphatidylglycerol <=> Cardiolipin + Glycerol (R07390, EC 2.7.8.-). Catalysed by cardiolipin synthase A/B: cls (CJ263_11350), cls (CJ263_11485), CJ263_11855.

Modules complete in this genome:
  Phosphatidylethanolamine (PE) biosynthesis, PA => PS => PE (M00093)
